AGORA2 Lactococcus garvieae TB25: Purine catabolism
Organism: Lactococcus garvieae TB25
15 reactions and 18 genes.
Reactions are grouped by the subsystem they have in other AGORA2 strains.

1. 5aizc decarboxylase, EC 4.1.1.21
   5-amino-1-(5-phospho-D-ribosyl)imidazole-4-carboxylate + H+ -> 5-amino-1-(5-phospho-D-ribosyl)imidazole + CO2  (cytoplasm)
   Genes: (KS7_RS0103585 and KS7_RS0103590) or KS7_RS0103590 or KS7_RS0103585
   MetaNetX MNXR81638

2. 5-Hydroxyisourate amidohydrolase
   5-Hydroxyisourate + H2O <-> 5-Hydroxy-2-oxo-4-ureido-2,5-dihydro-1H-imidazole-5-carboxylate + H+  (cytoplasm)
   Genes: WP_019335861.1 or KS7_RS0107295

3. 2-oxo-4-hydroxy-4-carboxy-5-ureidoimidazoline decarboxylase, EC 4.1.1.97
   5-Hydroxy-2-oxo-4-ureido-2,5-dihydro-1H-imidazole-5-carboxylate + H+ -> Allantoin + CO2  (cytoplasm)
   Genes: WP_019292501.1
   MetaNetX MNXR81788

4. Adenosine Deaminase, EC 3.5.4.4
   Adenosine + H2O + H+ -> Inosine + Ammonium  (cytoplasm)
   Genes: KS7_RS0102245 or WP_019335389.1
   Rhea 24411; KEGG R01560; MetaNetX MNXR95432

5. Purine-Nucleoside Phosphorylase (Inosine), EC 2.4.2.1, 2.4.2.15
   Inosine + phosphate <-> Hypoxanthine + alpha-D-Ribose 1-phosphate  (cytoplasm)
   Genes: KS7_RS0100510 or KS7_RS0101005 or KS7_RS0101000 or WP_019292123.1 or WP_019292124.1
   Rhea 27649; KEGG R01863; MetaNetX MNXR103347

6. Purine-Nucleoside Phosphorylase (Deoxyinosine), EC 2.4.2.1, 2.4.2.4
   Deoxyinosine + phosphate <-> 2-Deoxy-D-ribose 1-phosphate + Hypoxanthine  (cytoplasm)
   Genes: KS7_RS0101000 or KS7_RS0101005 or KS7_RS0100510 or WP_019292124.1 or WP_019292123.1
   Rhea 27753; KEGG R02748; MetaNetX MNXR103348

7. Purine-Nucleoside Phosphorylase (Deoxyadenosine), EC 2.4.2.1
   2-deoxyadenosine + phosphate <-> 2-Deoxy-D-ribose 1-phosphate + Adenine  (cytoplasm)
   Genes: KS7_RS0101005 or KS7_RS0101000 or KS7_RS0100510 or WP_019292123.1 or WP_019292124.1
   Rhea 27745; KEGG R02557; MetaNetX MNXR103344

8. Purine-Nucleoside Phosphorylase (Deoxyguanosine), EC 2.4.2.1, 2.4.2.4
   Deoxyguanosine + phosphate <-> 2-Deoxy-D-ribose 1-phosphate + Guanine  (cytoplasm)
   Genes: KS7_RS0100510 or KS7_RS0101005 or KS7_RS0101000 or WP_019292123.1 or WP_019292124.1
   Rhea 27741; KEGG R01969; MetaNetX MNXR103346

9. Guanine Deaminase, EC 3.5.4.3
   Guanine + H2O + H+ -> Ammonium + Xanthine  (cytoplasm)
   Genes: KS7_RS0102245 or WP_019335389.1
   Rhea 14668; KEGG R01676; MetaNetX MNXR100464

10. Xanthine hydrolysis
   H2O + Xanthine <-> 5-Ureido-4-imidazole carboxylate + H+  (cytoplasm)
   Genes: KS7_RS0107065

11. xanthine phosphoribosyltransferase, EC 2.4.2.22, 2.4.2.8
   5-Phospho-alpha-D-ribose 1-diphosphate + Xanthine -> Diphosphate + Xanthosine 5-phosphate  (cytoplasm)
   Genes: KS7_RS0108060 or I6G86_RS06620 [WP_014024832.1] or KS7_RS0107745
   KEGG R02142; MetaNetX MNXR105243

12. Purine-Nucleoside Phosphorylase (Guanosine), EC 2.4.2.1, 2.4.2.15
   Guanosine + phosphate <-> Guanine + alpha-D-Ribose 1-phosphate  (cytoplasm)
   Genes: KS7_RS0101000 or KS7_RS0101005 or KS7_RS0100510 or WP_019292123.1 or WP_019292124.1
   Rhea 13236; KEGG R02147; MetaNetX MNXR103345

13. Purine nucleoside:orthophosphate ribosyltransferase
   Nebularine + phosphate <-> Purine + alpha-D-Ribose 1-phosphate  (cytoplasm)
   Genes: WP_019292124.1 or WP_019292123.1

14. Urate-3-ribonucleoside:orthophosphate D-ribosyltransferase
   phosphate + Urate-3-ribonucleoside <-> alpha-D-Ribose 1-phosphate + Urate  (cytoplasm)
   Genes: KS7_RS0103635 or WP_019292342.1

15. N-Formiminoglycine hydroxylase
   N-Formimidoylglycine <-> 4-Imidazolone + H2O + H+  (cytoplasm)
   Genes: KS7_RS0107065

Genes: KS7_RS0103585, KS7_RS0103590, WP_019335861.1, KS7_RS0107295, KS7_RS0102245, WP_019335389.1, WP_019292501.1, KS7_RS0107065, WP_019292124.1, WP_019292123.1, KS7_RS0101005, KS7_RS0101000, KS7_RS0100510, KS7_RS0103635, WP_019292342.1, KS7_RS0108060, I6G86_RS06620, KS7_RS0107745